Serine biosynthesis in Tumebacillus avium AR23208

Genome GCF_002162355.1 (Bacilli); 2 of 4 orthologous groups present.

- SerA, Phosphoglycerate dehydrogenase (COG0111; EC 1.1.1.95): CBW65_RS00995 (WP_087455171.1, 316 aa), CBW65_RS06880 (WP_087456236.1, 322 aa), CBW65_RS10060 (WP_087456676.1, 530 aa)
  (2R)-3-phosphoglycerate + NAD(+) = 3-phosphooxypyruvate + NADH + H(+)
- GlyA, Glycine/serine hydroxymethyltransferase (COG0112; EC 2.1.2.1): CBW65_RS05215 (WP_087455933.1, 416 aa)
  (6R)-5,10-methylene-5,6,7,8-tetrahydrofolate + glycine + H2O = (6S)-5,6,7,8-tetrahydrofolate + L-serine
Not found in this genome: SerC (COG1932), SerB (COG0560)
